Mureine biosynthesis in Tetrasphaera HKS02

Genome GCF_009707485.1 (Actinomycetota); 11 of 11 orthologous groups present.

- MurA, UDP-N-acetylglucosamine enolpyruvyl transferase (COG0766; EC 2.5.1.7): GKE56_RS08195 (WP_154684126.1, 438 aa), GKE56_RS08445 (WP_154684167.1, 427 aa)
- MurB, UDP-N-acetylmuramate dehydrogenase (COG0812; 1.3.1.98): GKE56_RS10535 (WP_154684501.1, 360 aa)
- MurC, UDP-N-acetylmuramate-alanine ligase (COG0773; EC 6.3.2.8): GKE56_RS06790 (WP_154683890.1, 482 aa)
- MurD, UDP-N-acetylmuramoylalanine-D-glutamate ligase (COG0771; EC 6.3.2.9): GKE56_RS06805 (WP_154683893.1, 503 aa)
- MurE, UDP-N-acetylmuramyl tripeptide synthase (COG0769; EC 6.3.2.13): GKE56_RS04260 (WP_154683482.1, 728 aa), GKE56_RS04265 (WP_230209287.1, 783 aa), GKE56_RS06820 (WP_154683896.1, 514 aa), GKE56_RS16695 (WP_154685505.1, 433 aa)
- MurF, UDP-N-acetylmuramyl pentapeptide synthase (COG0770; EC 6.3.2.10): GKE56_RS06815 (WP_154683895.1, 468 aa)
- Rfe, UDP-N-acetylmuramyl pentapeptide phosphotransferase/UDP-N-acetylglucosamine-1-phosphate transferase (COG0472; EC 2.7.8.13): GKE56_RS06810 (WP_154683894.1, 360 aa), GKE56_RS08515 (WP_154684177.1, 371 aa), GKE56_RS08685 (WP_154684207.1, 317 aa)
- MurG, UDP-N-acetylglucosamine:LPS N-acetylglucosamine transferase (COG0707; EC 2.4.1.227): GKE56_RS06795 (WP_154683891.1, 371 aa)
- MurI, Glutamate racemase (COG0796; EC 5.1.1.3): GKE56_RS01755 (WP_154683100.1, 274 aa)
- DdlA, D-alanine-D-alanine ligase (COG1181; EC 6.3.2.4): GKE56_RS04265 (WP_230209287.1, 783 aa), GKE56_RS08175 (WP_195908302.1, 382 aa)
- Alr, Alanine racemase (COG0787; EC 5.1.1.1): GKE56_RS16300 (WP_230209043.1, 387 aa)
